Organism: Mus musculus (translated from human by orthology)
Evidence: text mining, prediction, high-throughput screens or automatic expansion of pathway diagrams; not curated as such by hand

Text-mined or predicted regulation:
Tp53 (Cellular tumor antigen p53) represses transcription of [this gene product] [GEREDB; PMID 19799129]
Transcription factors without a cited paper, each regulates transcription of [this gene product]: Cebpa, Ctcf, Egr1, Esr1, Ets1, Fos, Foxp1, Hnf4a, Tfap2c [PAZAR, DoRothEA confidence D]; Myc [RegNetwork, TRED, DoRothEA confidence D]

Target: Tubg1
Identifier: P83887
Protein name: Tubulin gamma-1 chain